ErbB signaling pathway - Clarias gariepinus (North African catfish)
KEGG pathway cgar04012
Organism: Clarias gariepinus (North African catfish) (Eukaryotes > Animals > Fishes > Siluriformes)
Projected from a reference pathway through KEGG orthologs, so not all of it need apply to this organism.
Class: Environmental Information Processing > Signal transduction

Interactions and regulation (reference wiring, genes placed by orthology):
- egf activates egfra.
- egfra activates plcg1/plcg2, stat5b/stat5a, crkl/crk/128512397 [CRK] and shc1/shc2/shc3 by phosphorylation.
- egfra activates src/128511146 [SRC] and grb2a/grb2b.
- plcg1/plcg2 is linked to camk2b2 group (camk2b2, camk2a, camk2d2, camk2b1, camk2g2, camk2d1, camk2g1) via D-myo-Inositol 1,4,5-trisphosphate.
- plcg1/plcg2 is linked to prkcaa group (prkcaa, prkcab, prkcba, prkcbb, prkcg) via Diacylglycerol.
- src/128511146 [SRC] activates ptk2aa/ptk2ab by phosphorylation.
- crkl/crk/128512397 [CRK] activates abl1/abl2.
- shc1/shc2/shc3 activates grb2a/grb2b.
- grb2a/grb2b activates sos2/sos1.
- sos2/sos1 activates hrasa group (hrasa, hrasb, kras, nras, zgc:55558).
- hrasa group activates braf group (braf, raf1a, raf1b, araf).
- braf group activates map2k1/map2k2b/map2k2a by phosphorylation.
- map2k1/map2k2b/map2k2a activates mapk1/mapk3 by phosphorylation.
- mapk1/mapk3 activates myca/mycb and elk1 by phosphorylation.
- grb2a/grb2b activates gab1.
- gab1 activates pik3cd group (pik3cd, pik3cb, pik3ca, pik3r1, pik3r3b, zgc:158659).
- pik3cd group is linked to akt3b group (akt3b, akt2, akt3a, akt1) via Phosphatidylinositol-3,4,5-trisphosphate.
- akt3b group activates mtor by phosphorylation.
- akt3b group inhibits bada/badb, gsk3bb/gsk3ba, cdkn1bb/cdkn1ba and cdkn1a/cdkn1d by phosphorylation.
- mtor activates rps6kb1b/128508546 [RPS6KB] by phosphorylation.
- mtor inhibits eif4ebp1 by phosphorylation.
- egfra activates plcg1/plcg2, cbl/cblb, stat5b/stat5a and crkl/crk/128512397 [CRK] by phosphorylation.
- egfra activates src/128511146 [SRC] and grb2a/grb2b.
- egfra acts indirectly on nck1b.
- nck1b activates pak1 group (pak1, pak2a, pak2b, pak4, pak5, pak6b, 128511976 [PAK3], 128535857 [PAK6]).
- pak1 group acts indirectly on map2k4a/map2k4b/map2k7.
- map2k4a/map2k4b/map2k7 activates mapk10 group (mapk10, mapk9, mapk8a, mapk8b) by phosphorylation.
- mapk10 group activates june/jun/128507667 [JUN] and elk1 by phosphorylation.
- tgfa activates egfra.
- hbegfb/hbegfa activates egfra and 128523835 [ERBB4].
- 128523835 [ERBB4] activates shc1/shc2/shc3 by phosphorylation.
- 128523835 [ERBB4] activates grb2a/grb2b and pik3cd group.
- 128523835 [ERBB4] activates stat5b/stat5a by phosphorylation.
- erbb2 activates shc1/shc2/shc3 by phosphorylation.
- erbb2 activates grb2a/grb2b.
- nrg2a/nrg2b activates erbb3b/erbb3a and 128523835 [ERBB4].
- erbb3b/erbb3a activates pik3cd group.
- The complex of erbb3b/erbb3a + erbb2 activates shc1/shc2/shc3 by phosphorylation.
- The complex of erbb3b/erbb3a + erbb2 activates grb2a/grb2b.
- nrg3b/128528537 [NRG3] activates 128523835 [ERBB4].
- 128515508 [NRG4] activates 128523835 [ERBB4].
- The complex of 128523835 [ERBB4] + erbb2 activates shc1/shc2/shc3 by phosphorylation.
- The complex of 128523835 [ERBB4] + erbb2 activates grb2a/grb2b and pik3cd group.

Genes:
- pik3cd (128510281): phosphatidylinositol-4,5-bisphosphate 3-kinase catalytic subunit alpha/beta/delta [K00922; EC 2.7.1.153]
- zgc:158659 (128510418): phosphatidylinositol-4,5-bisphosphate 3-kinase catalytic subunit alpha/beta/delta [K00922; EC 2.7.1.153]
- pik3cb (128513009): phosphatidylinositol-4,5-bisphosphate 3-kinase catalytic subunit alpha/beta/delta [K00922; EC 2.7.1.153]
- pik3ca (128542817): phosphatidylinositol-4,5-bisphosphate 3-kinase catalytic subunit alpha/beta/delta [K00922; EC 2.7.1.153]
- plcg1 (128509935): phosphatidylinositol phospholipase C, gamma-1 [K01116; EC 3.1.4.11]
- bada (128507661): Bcl-2-antagonist of cell death [K02158]
- badb (128519889): Bcl-2-antagonist of cell death [K02158]
- pik3r1 (128512005): phosphoinositide-3-kinase regulatory subunit alpha/beta/delta [K02649]
- pik3r3b (128526368): phosphoinositide-3-kinase regulatory subunit alpha/beta/delta [K02649]
- prkcaa (128526302): classical protein kinase C alpha type [K02677; EC 2.7.11.13]
- prkcab (128544453): classical protein kinase C alpha type [K02677; EC 2.7.11.13]
- hrasa (128509179): GTPase HRas [K02833]
- hrasb (128518415): GTPase HRas [K02833]
- gsk3bb (128506536): glycogen synthase kinase 3 beta [K03083; EC 2.7.11.26]
- gsk3ba (128523985): glycogen synthase kinase 3 beta [K03083; EC 2.7.11.26]
- sos2 (128528645): son of sevenless [K03099]
- sos1 (128543286): son of sevenless [K03099]
- egf (128531887): epidermal growth factor [K04357]
- egfra (128512858): epidermal growth factor receptor [K04361; EC 2.7.10.1]
- grb2a (128526138): growth factor receptor-bound protein 2 [K04364]
- grb2b (128544070): growth factor receptor-bound protein 2 [K04364]
- braf (128534078): B-Raf proto-oncogene serine/threonine-protein kinase [K04365; EC 2.7.11.1]
- raf1a (128509989): RAF proto-oncogene serine/threonine-protein kinase [K04366; EC 2.7.11.1]
- raf1b (128511192): RAF proto-oncogene serine/threonine-protein kinase [K04366; EC 2.7.11.1]
- map2k1 (128528276): mitogen-activated protein kinase kinase 1 [K04368; EC 2.7.12.2]
- map2k2b (128513324): mitogen-activated protein kinase kinase 2 [K04369; EC 2.7.12.2]
- map2k2a (128542987): mitogen-activated protein kinase kinase 2 [K04369; EC 2.7.12.2]
- mapk1 (128509292): mitogen-activated protein kinase 1/3 [K04371; EC 2.7.11.24]
- mapk3 (128544434): mitogen-activated protein kinase 1/3 [K04371; EC 2.7.11.24]
- elk1 (128530313): ETS domain-containing protein Elk-1 [K04375]
- myca (128513901): Myc proto-oncogene protein [K04377]
- mycb (128531578): Myc proto-oncogene protein [K04377]
- pak1 (128527986): p21-activated kinase 1 [K04409; EC 2.7.11.1]
- pak2a (128525090): p21-activated kinase 2 [K04410; EC 2.7.11.1]
- pak2b (128542916): p21-activated kinase 2 [K04410; EC 2.7.11.1]
- map2k4a (128515724): mitogen-activated protein kinase kinase 4 [K04430; EC 2.7.12.2]
- map2k4b (128541222): mitogen-activated protein kinase kinase 4 [K04430; EC 2.7.12.2]
- map2k7 (128506590): mitogen-activated protein kinase kinase 7 [K04431; EC 2.7.12.2]
- crkl (128507490): C-crk adapter molecule crk [K04438]
- 128512397: C-crk adapter molecule crk [K04438]
- crk (128533672): C-crk adapter molecule crk [K04438]
- mapk10 (128507295): mitogen-activated protein kinase 8/9/10 (c-Jun N-terminal kinase) [K04440; EC 2.7.11.24]
- mapk9 (128507970): mitogen-activated protein kinase 8/9/10 (c-Jun N-terminal kinase) [K04440; EC 2.7.11.24]
- mapk8a (128529461): mitogen-activated protein kinase 8/9/10 (c-Jun N-terminal kinase) [K04440; EC 2.7.11.24]
- mapk8b (128541086): mitogen-activated protein kinase 8/9/10 (c-Jun N-terminal kinase) [K04440; EC 2.7.11.24]
- 128507667: transcription factor AP-1 [K04448]
- june (128511754): transcription factor AP-1 [K04448]
- jun (128515304): transcription factor AP-1 [K04448]
- akt3b (128506413): RAC serine/threonine-protein kinase [K04456; EC 2.7.11.1]
- akt2 (128528375): RAC serine/threonine-protein kinase [K04456; EC 2.7.11.1]
- akt3a (128528685): RAC serine/threonine-protein kinase [K04456; EC 2.7.11.1]
- akt1 (128535613): RAC serine/threonine-protein kinase [K04456; EC 2.7.11.1]
- camk2b2 (128505501): calcium/calmodulin-dependent protein kinase (CaM kinase) II [K04515; EC 2.7.11.17]
- camk2a (128507417): calcium/calmodulin-dependent protein kinase (CaM kinase) II [K04515; EC 2.7.11.17]
- camk2d2 (128508400): calcium/calmodulin-dependent protein kinase (CaM kinase) II [K04515; EC 2.7.11.17]
- camk2b1 (128509157): calcium/calmodulin-dependent protein kinase (CaM kinase) II [K04515; EC 2.7.11.17]
- camk2g2 (128528984): calcium/calmodulin-dependent protein kinase (CaM kinase) II [K04515; EC 2.7.11.17]
- camk2d1 (128530377): calcium/calmodulin-dependent protein kinase (CaM kinase) II [K04515; EC 2.7.11.17]
- camk2g1 (128541111): calcium/calmodulin-dependent protein kinase (CaM kinase) II [K04515; EC 2.7.11.17]
- 128508546: ribosomal protein S6 kinase beta [K04688; EC 2.7.11.1]
- rps6kb1b (128533349): ribosomal protein S6 kinase beta [K04688; EC 2.7.11.1]
- cbl (128533560): E3 ubiquitin-protein ligase CBL [K04707; EC 2.3.2.27]
- erbb2 (128541312): receptor tyrosine-protein kinase erbB-2 [K05083; EC 2.7.10.1]
- erbb3b (128510387): receptor tyrosine-protein kinase erbB-3 [K05084; EC 2.7.10.1]
- erbb3a (128526551): receptor tyrosine-protein kinase erbB-3 [K05084; EC 2.7.10.1]
- 128523835: receptor tyrosine-protein kinase erbB-4-like isoform X1 [K05085; EC 2.7.10.1]
- nrg2a (128508072): neuregulin 2 [K05456]
- nrg2b (128531531): neuregulin 2 [K05456]
- 128528537: neuregulin 3 [K05457]
- nrg3b (128540834): neuregulin 3 [K05457]
- 128515508: neuregulin 4 [K05458]
- src (128510346): tyrosine-protein kinase Src [K05704; EC 2.7.10.2]
- 128511146: tyrosine-protein kinase Src [K05704; EC 2.7.10.2]
- ptk2aa (128518816): focal adhesion kinase 1 [K05725; EC 2.7.10.2]
- ptk2ab (128519769): focal adhesion kinase 1 [K05725; EC 2.7.10.2]
- 128511976: p21-activated kinase 3 [K05733; EC 2.7.11.1]
- pak4 (128533250): serine/threonine-protein kinase PAK 4 [K05734; EC 2.7.11.1]
- pak6b (128515201): p21-activated kinase 6 [K05735; EC 2.7.11.1]
- 128535857: p21-activated kinase 6 [K05735; EC 2.7.11.1]
- pak5 (128515257): p21-activated kinase 5 [K05736; EC 2.7.11.1]
- plcg2 (128527688): phosphatidylinositol phospholipase C, gamma-2 [K05859; EC 3.1.4.11]
- shc1 (128519751): SHC-transforming protein 1 [K06279]
- abl1 (128512166): abelson tyrosine-protein kinase 1 [K06619; EC 2.7.10.2]
- cdkn1bb (128509556): cyclin-dependent kinase inhibitor 1B [K06624]
- cdkn1ba (128534729): cyclin-dependent kinase inhibitor 1B [K06624]
- cdkn1a (128511441): cyclin-dependent kinase inhibitor 1A [K06625]
- cdkn1d (128534011): cyclin-dependent kinase inhibitor 1A [K06625]
- mtor (128529741): serine/threonine-protein kinase mTOR [K07203; EC 2.7.11.1]
- eif4ebp1 (128508078): eukaryotic translation initiation factor 4E binding protein 1 [K07205]
- nck1b (128519980): NCK adaptor protein 1 [K07365]
- kras (128505940): GTPase KRas [K07827]
- zgc:55558 (128544354): GTPase KRas [K07827]
- nras (128529982): GTPase NRas [K07828]
- hbegfb (128507812): heparin-binding EGF-like growth factor [K08523]
- hbegfa (128531455): heparin-binding EGF-like growth factor [K08523]
- tgfa (128526938): transforming growth factor, alpha [K08774]
- araf (128509120): A-Raf proto-oncogene serine/threonine-protein kinase [K08845; EC 2.7.11.1]
- abl2 (128530202): abelson tyrosine-protein kinase 2 [K08887; EC 2.7.10.2]
- gab1 (128528597): GRB2-associated-binding protein 1 [K09593]
- stat5b (128541200): signal transducer and activator of transcription 5B [K11224]
- stat5a (128544416): signal transducer and activator of transcription 5B [K11224]
- shc2 (128543113): SHC-transforming protein 2 [K17447]
- shc3 (128507586): SHC-transforming protein 3 [K17448]
- prkcba (128506244): classical protein kinase C beta type [K19662; EC 2.7.11.13]
- prkcbb (128544355): classical protein kinase C beta type [K19662; EC 2.7.11.13]
- prkcg (128520512): classical protein kinase C gamma type [K19663; EC 2.7.11.13]
- cblb (128545725): E3 ubiquitin-protein ligase CBL-B [K22517; EC 2.3.2.27]
